Ligand: CLEC1B
Organism: Equus caballus

Receptors in cell-cell communication lists:
PDPN: listed by ConnectomeDB2025; inferred from the human pair; PMID 17616532, 25458834